Gut microbiome atlas model msp_1037: Ether lipid metabolism
Organism: unclassified Clostridiales 2 (metagenomic species pangenome msp_1037)
3 reactions.
The model file names no subsystems; reactions are grouped by the subsystem or pathway that their identifiers have in BiGG, VMH, KEGG or MetaCyc, so a group may be only a fragment of its pathway.

- Acyl-CoA + 1-Alkyl-sn-glycero-3-phosphate => CoA + 2-Acyl-1-alkyl-sn-glycero-3-phosphate in the cytosol. Acetyl-CoA:1-alkyl-sn-glycero-3-phosphate 2-O-acetyltransferase (EC 2.3.1.51), no gene assigned.
- H2O + Plasmenylethanolamine => Carboxylic acid + H+ + 1-Alkenylglycerophosphoethanolamine in the cytosol. Plasmenylethanolamine 2-acylhydrolase (EC 3.1.1.4), no gene assigned.
- H2O + 1-Radyl-2-acyl-sn-glycero-3-phosphocholine => Carboxylic acid + H+ + 1-Alkyl-sn-glycero-3-phosphocholine in the cytosol. Plasmanylcholine 2-acylhydrolase (EC 3.1.1.4), no gene assigned.